# Coenzyme metabolism > chlorophyll metabolism > chlorophyll biosynthesis > chlorophyll synthase (CHLG)

Organism: Chara braunii
Source: MapMan bin assignment (PLAZA 5.0)

Genes assigned to this bin (1):
- CBR_g38410

Identifier: 7.13.1.5
Parent bin: Coenzyme metabolism > chlorophyll metabolism > chlorophyll biosynthesis
